Organism: Fusarium pseudograminearum CS3096. Proteins placed by automatic annotation (unreviewed entries).

Sub-pathway: L-homocysteine from S-adenosyl-L-homocysteine
Step 1 of 1: adenosylhomocysteinase (EC 3.13.2.1). Genes: FPSE_06206 (K3VJV1)
  S-adenosyl-L-homocysteine + H2O = L-homocysteine + adenosine [RHEA:21708]

Pathway: L-homocysteine biosynthesis (amino-acid biosynthesis) in Fusarium pseudograminearum CS3096.
